One subsystem of KBase model GCF_000316665.1, a genome-scale metabolic model of Rivularia sp. PCC 7116: 13 reactions and 10 genes.
The model file names no subsystems; reactions are grouped by the subsystem or pathway that their identifiers have in BiGG, VMH, KEGG or MetaCyc, so a group may be only a fragment of its pathway.

- NADPH + H+ + 1-Hydroxy-2-methyl-2-butenyl 4-diphosphate -> H2O + NADP + DMAPP in the cytosol. dimethyallyl diphosphate:NADP+ oxidoreductase (EC 1.17.1.2), encoded by RIV7116_RS18920.
- Isopentenyldiphosphate <-> DMAPP in the cytosol. Isopentenyl-diphosphate delta3-delta2-isomerase (EC 5.3.3.2), encoded by RIV7116_RS29145.
- Isopentenyldiphosphate + DMAPP -> PPi + H+ + Geranyldiphosphate in the cytosol. Dimethylallyl-diphosphate:isopentenyl-diphosphate (EC 2.5.1.1), encoded by RIV7116_RS21635.
- Isopentenyldiphosphate + Geranyldiphosphate -> PPi + H+ + Farnesyldiphosphate in the cytosol. Geranyl-diphosphate:isopentenyl-diphosphate geranyltrans-transferase (EC 2.5.1.10), encoded by RIV7116_RS07695 or RIV7116_RS21635.
- Isopentenyldiphosphate + Farnesyldiphosphate -> PPi + H+ + Geranylgeranyl diphosphate in the cytosol. trans,trans-Farnesyl-diphosphate:isopentenyl-diphosphate farnesyltranstransferase (EC 2.5.1.29), encoded by RIV7116_RS07695.
- 8 Isopentenyldiphosphate + Farnesyldiphosphate <-> 8 PPi + 8 H+ + Bactoprenyl diphosphate in the cytosol. Undecaprenyl diphosphate synthase (EC 2.5.1.31), encoded by RIV7116_RS00810 and RIV7116_RS04135.
- NADP + 2-C-methyl-D-erythritol4-phosphate <-> NADPH + H+ + 1-deoxy-D-xylulose5-phosphate in the cytosol. 1-Deoxy-D-xylulose-5-phosphate isomeroreductase (EC 1.1.1.267), encoded by RIV7116_RS05245.
- NADH + H+ + 1-Hydroxy-2-methyl-2-butenyl 4-diphosphate -> H2O + NAD + DMAPP in the cytosol. 1-hydroxy-2-methyl-2-(E)-butenyl 4-diphosphate reductase (dmpp) (EC 1.17.1.2), encoded by RIV7116_RS18920.
- NADH + H+ + 1-Hydroxy-2-methyl-2-butenyl 4-diphosphate -> H2O + NAD + Isopentenyldiphosphate in the cytosol. isopentenyl-diphosphate:NAD+ oxidoreductase (EC 1.17.1.2), encoded by RIV7116_RS18920.
- CTP + 2-C-methyl-D-erythritol4-phosphate <-> PPi + 4--cytidine5-diphospho-2-C-methyl-D-erythritol in the cytosol. CTP: 2-C-Methyl-D-erythritol 4-phosphate cytidylyltransferase (EC 2.7.7.60), encoded by RIV7116_RS09315.
- ATP + 4--cytidine5-diphospho-2-C-methyl-D-erythritol <-> ADP + H+ + 2-phospho-4--cytidine5-diphospho-2-C-methyl-D-erythritol in the cytosol. ATP:4-(Cytidine 5'-diphospho)-2-C-methyl-D-erythritol 2-phosphotransferase (EC 2.7.1.148), encoded by RIV7116_RS21045.
- 2-phospho-4--cytidine5-diphospho-2-C-methyl-D-erythritol <-> CMP + 2-C-methyl-D-erythritol2-4-cyclodiphosphate in the cytosol. 2-Phospho-4-(cytidine 5'-diphospho)-2-C-methyl-D-erythritol CMP-lyase (cyclizing) (EC 4.6.1.12), encoded by RIV7116_RS03925.
- NADPH + H+ + 1-Hydroxy-2-methyl-2-butenyl 4-diphosphate -> H2O + NADP + Isopentenyldiphosphate in the cytosol. isopentenyl-diphosphate:NAD(P)+ oxidoreductase (EC 1.17.1.2), encoded by RIV7116_RS18920.

Genes: RIV7116_RS18920, RIV7116_RS07695, RIV7116_RS05245, RIV7116_RS29145, RIV7116_RS03925, RIV7116_RS21045, RIV7116_RS09315, RIV7116_RS21635, RIV7116_RS00810, RIV7116_RS04135

Subsystem: Terpenoid backbone biosynthesis